Purine salvage in Methylacidimicrobium AP8

Genome GCF_903064525.1 (Verrucomicrobiota); 2 of 5 orthologous groups present.

- Apt, Adenine/guanine phosphoribosyltransferases (COG0503; EC 2.4.2.7): MTHMO_RS09960 (WP_202214633.1, 180 aa)
- HptA, Hypoxanthine-guanine phosphoribosyltransferase (COG0634; EC 2.4.2.8): MTHMO_RS02355 (WP_202213363.1, 192 aa)
Not found in this genome: DeoD (COG0813), XapA (COG0005), Hpt1 (COG2236)
